# Caprolactam degradation - Sphingomonas sanguinis
KEGG pathway ssag00930
Organism: Sphingomonas sanguinis (Prokaryotes > Bacteria > Alphaproteobacteria > Sphingomonas)
Derived from the reference map by orthology, which does not show that the pathway is active here.
Class: Metabolism > Xenobiotics biodegradation and metabolism

Reactions:
* epsilon-Caprolactone => 6-Hydroxyhexanoic acid. epsilon-Caprolactone + H2O <=> 6-Hydroxyhexanoic acid (R03751, EC 3.1.1.17). Catalysed by gluconolactonase: KV697_17545.
* 5-Carboxy-2-pentenoyl-CoA => (3S)-3-Hydroxyadipyl-CoA. 5-Carboxy-2-pentenoyl-CoA + H2O <=> (3S)-3-Hydroxyadipyl-CoA (R06942, EC 4.2.1.17). Catalysed by enoyl-CoA hydratase: KV697_08215.
